One subsystem of 2795733.3 (emmamglass/ProbioticsAndWomensHealth), a genome-scale metabolic model of Qaidamihabitans albus: 26 reactions and 45 genes.
The model file names no subsystems; reactions are grouped by the subsystem or pathway that their identifiers have in BiGG, VMH, KEGG or MetaCyc, so a group may be only a fragment of its pathway.
The model names genes by KEGG entries, such as bsem:WJ12_16075. These are probably homologs, not this organism's own genes.

reaction | equation | compartment | EC | gene rule | PMID
L-Rhamnofuranose:NAD+ 1-oxidoreductase | L-Rhamnofuranose + NAD <-> L-Rhamno-1,4-lactone + NADH + H+ | cytosol | 1.1.1.173 | bsem:WJ12_16075 or ncb:C0V82_24320 | -
Protein-N(pai)-phosphohistidine:sugar N(pai)-phosphotransferase | Sorbitol + Protein N-pros-phosphohistidine <-> D-mannitol-1-phosphate + Protein histidine | cytosol | 2.7.1.69 | pmad:BAY61_07525 or pmad:BAY61_07530 or pmad:BAY61_07520 | -
D-sorbitol-6-phosphate:NAD 2-oxidoreductase | NAD + D-mannitol-1-phosphate <-> NADH + H+ + D-fructose-6-phosphate | cytosol | 1.1.1.140 | alus:STSP2_02437 | -
Protein-N(pai)-phosphohistidine:sugar N(pai)-phosphotransferase | D-Fructose + Protein N-pros-phosphohistidine <-> D-fructose-1-phosphate + Protein histidine | cytosol | 2.7.1.69 | amq:AMETH_4863 or amq:AMETH_4862 | -
Fructose-1-Phosphate Kinase | ATP + D-fructose-1-phosphate <-> D-fructose-1,6-bisphosphate + ADP + H+ | cytosol | 2.7.1.56 | amq:AMETH_4864 | -
D-Fructose 1-phosphate D-glyceraldehyde-3-phosphate-lyase | D-fructose-1-phosphate <-> Glycerone-phosphate + D-Glyceraldehyde | cytosol | 4.1.2.13 | sen:SACE_2420 or pmad:BAY61_30725 | -
L-Fuculose-1-Phosphate Lactaldehyde-Lyase | L-Fuculose1-phosphate <-> L-Lactaldehyde + Glycerone-phosphate | cytosol | 4.1.2.17 | daf:Desaf_0591 or pmad:BAY61_28750 | -
ATP:D-glyceraldehyde 3-phosphotransferase | D-Glyceraldehyde + ATP <-> Glyceraldehyde3-phosphate + ADP + H+ | cytosol | 2.7.1.28 | svi:Svir_32080 | -
Protein-N(pai)-phosphohistidine:sugar N(pai)-phosphotransferase | beta-D-Mannose + Protein N-pros-phosphohistidine <-> D-mannose-6-phosphate + Protein histidine | cytosol | 2.7.1.69 | lzh:D1B17_12095 or lalw:BTM29_03550 | -
D-Mannose 6-phosphate 1,6-phosphomutase | D-Mannose1-phosphate <-> D-mannose-6-phosphate | cytosol | 5.4.2.8 | aja:AJAP_35055 or amq:AMETH_5809 | -
D-mannose-6-phosphate aldose-ketose-isomerase | D-mannose-6-phosphate <-> 6-O-phosphonato-beta-D-fructofuranose | cytosol | 5.3.1.8 | mtem:GCE86_30500 or amd:AMED_1594 or pmad:BAY61_26235 | -
Diphosphate:Beta-D-Fructose-6-Phosphate 1-Phosphotransferase | PPi + 6-O-phosphonato-beta-D-fructofuranose <-> Phosphate + H+ + 1,6-di-O-phosphonato-beta-D-fructofuranose | cytosol | 2.7.1.90 | aab:A4R43_16320 | -
ATP:D-fructose 6-phosphotransferase | ATP + D-Fructose <-> ADP + H+ + 6-O-phosphonato-beta-D-fructofuranose | cytosol | 2.7.1.1, 2.7.1.4 | pmad:BAY61_27745 | -
Protein-N(pai)-phosphohistidine:sugar N(pai)-phosphotransferase | D-Mannitol + Protein N-pros-phosphohistidine <-> 1-O-phosphonato-D-mannitol + Protein histidine | cytosol | 2.7.1.69 | dat:HRM2_08670 | -
D-Glucitol:NAD+ 2-oxidoreductase | NAD + Sorbitol <-> NADH + H+ + D-Fructose | cytosol | 1.1.1.124, 1.1.1.138, 1.1.1.14 | pnp:IJ22_29430 or amq:AMETH_6418 or grc:GI584_05290 or rbar:AWN76_005500 or amq:AMETH_0710 | -
beta-D-Fructan fructohydrolase | Levan + H2O <-> D-Fructose | cytosol | 3.2.1.80 | marf:CJ739_2575 | -
alpha-D-Glucose aldose-ketose-isomerase | ALPHA-D-GLUCOSE <-> D-Fructose | cytosol | 5.3.1.5 | pmad:BAY61_17345 | -
L-fucose:NAD+ 1-oxidoreductase | L-Fucose + NAD <-> L-Fucono-1,5-lactone + NADH + H+ | cytosol | 1.1.1.122 | bri:FDF13_08190 or amq:AMETH_3594 or ase:ACPL_4160 | -
D-Allose-6-Phosphate Aldose-Ketose-Isomerase | D-Allose 6-phosphate <-> Allulose 6-phosphate | cytosol | 5.3.1.- | svi:Svir_11900 or amyc:CU254_36085 | -
Mannose-1-Phosphate Guanylyltransferase | GTP + D-Mannose1-phosphate -> PPi + GDP-mannose | cytosol | 2.7.7.13 | dca:Desca_2162 or aab:A4R43_35460 | -
GDP-D-mannose 4,6-dehydratase | GDP-mannose -> GDP-4-dehydro-D-rhamnose + H2O | cytosol | 4.2.1.47 | sacc:EYD13_00410 | -
GDP-D-mannose:NAD+ 6-oxidoreductase | GDP-mannose + H2O + 2 NAD <-> GDP-D-mannuronate + 2 NADH + 3 H+ | cytosol | 1.1.1.132 | amq:AMETH_0542 | -
L-Rhamnonate hydro-lyase | L-Rhamnonate -> 2-Dehydro-3-deoxy-L-rhamnonate + H2O | cytosol | 4.2.1.90 | bcew:DM40_5119 | -
L-Rhamnose ketol-isomerase | alpha-L-Rhamnose <-> L-Rhamnulose | cytosol | 5.3.1.14 | pmad:BAY61_29865 | -
ATP:L-rhamnulose 1-phosphotransferase | L-Rhamnulose + ATP <-> L-Rhamnulose 1-phosphate + ADP + H+ | cytosol | 2.7.1.5 | pmad:BAY61_29850 or mmar:MODMU_5473 | -
L-Fuconate hydro-lyase | L-Fuconate -> 2-Dehydro-3-deoxy-L-fuconate + H2O | cytosol | 4.2.1.68 | amq:AMETH_3593 | -

Genes: bsem:WJ12_16075, ncb:C0V82_24320, svi:Svir_32080, amq:AMETH_4863, amq:AMETH_4862, pmad:BAY61_07525, pmad:BAY61_07530, pmad:BAY61_07520, aja:AJAP_35055, amq:AMETH_5809, mtem:GCE86_30500, amd:AMED_1594, pmad:BAY61_26235, daf:Desaf_0591, pmad:BAY61_28750, amq:AMETH_4864, pnp:IJ22_29430, amq:AMETH_6418, grc:GI584_05290, rbar:AWN76_005500, amq:AMETH_0710, bri:FDF13_08190, amq:AMETH_3594, ase:ACPL_4160, svi:Svir_11900, amyc:CU254_36085, marf:CJ739_2575, dca:Desca_2162, aab:A4R43_35460, sen:SACE_2420, pmad:BAY61_30725, aab:A4R43_16320, pmad:BAY61_29850, mmar:MODMU_5473, sacc:EYD13_00410, lzh:D1B17_12095, lalw:BTM29_03550, bcew:DM40_5119, pmad:BAY61_29865, amq:AMETH_3593, dat:HRM2_08670, alus:STSP2_02437, pmad:BAY61_17345, pmad:BAY61_27745, amq:AMETH_0542

Subsystem: Fructose and mannose metabolism